Pentose phosphate pathway in Pusillibacter faecalis
Subsystem of 2714358.3 (emmamglass/ProbioticsAndWomensHealth), a genome-scale metabolic model of Pusillibacter faecalis. It holds 17 reactions and 30 genes.
The model file names no subsystems; reactions are grouped by the subsystem or pathway that their identifiers have in BiGG, VMH, KEGG or MetaCyc, so a group may be only a fragment of its pathway.
Identifiers like bprs:CK3_34630 are KEGG genes, often of other species, which seem to stand in for this genome's matching genes.

reaction | equation | compartment | EC | gene rule | PMID
Ribokinase | ATP + D-Ribose <=> ADP + H+ + ribose-5-phosphate | cytosol | 2.7.1.15 | bprs:CK3_34630 or mbj:KQ51_01759 or dzc:W909_18640 or pvl:AOB99_08105 or ibu:IB211_00459 | -
5-phosphoribose isomerase | ribose-5-phosphate <=> D-Ribulose5-phosphate | cytosol | 5.3.1.6 | pcay:FRD00_24375 or obj:EIO64_07165 | -
Erythrose-4-Phosphate Epimerase | D-Ribulose5-phosphate <=> D-Xylulose5-phosphate | cytosol | 5.1.3.1 | obj:EIO64_10600 | -
Transketolase | alpha-D-Ribose 5-phosphate + D-Xylulose5-phosphate <=> Sedoheptulose7-phosphate + Glyceraldehyde3-phosphate | cytosol | 2.2.1.1 | apv:Apar_0129 or obj:EIO64_02850 or obj:EIO64_02855 | -
D-Fructose 6-phosphate:D-glyceraldehyde-3-phosphate glycolaldehyde transferase | D-Xylulose5-phosphate + D-Erythrose4-phosphate <=> 6-O-phosphonato-beta-D-fructofuranose + Glyceraldehyde3-phosphate | cytosol | 2.2.1.1 | apv:Apar_0129 or obj:EIO64_02850 or obj:EIO64_02855 | -
2-Deoxy-D-Ribose-5-Phosphate Acetaldehyde-Lyase (D-Glyceraldehyde-3-Phosphate-Forming) | deoxyribose-5-phosphate <=> Acetaldehyde + Glyceraldehyde3-phosphate | cytosol | 4.1.2.4 | obj:EIO64_12155 or tid:Thein_0176 | -
2-Dehydro-3-Deoxy-D-Gluconate-6-Phosphate D-Glyceraldehyde-3-Phosphate-Lyase | 2-Keto-3-deoxy-6-phosphogluconate <=> Pyruvate + Glyceraldehyde3-phosphate | cytosol | 4.1.2.-, 4.1.2.14 | now:GBF35_15235 or bhan:CGC63_05470 | -
Phosphogluconate Dehydrogenase (Decarboxylating) | NADP + 6-Phospho-D-gluconate <=> NADPH + CO2 + D-Ribulose5-phosphate | cytosol | 1.1.1.351, 1.1.1.44 | mkr:MKOR_00050 or snu:SPNA45_01674 | -
5-phosphoribose pyrophosphorylase | ATP + ribose-5-phosphate <=> AMP + H+ + PRPP | cytosol | 2.7.6.1 | obj:EIO64_11600 | -
Deoxyribokinase | deoxyribose-5-phosphate + ADP + H+ <=> Thyminose + ATP | cytosol | 2.7.1.15 | bprs:CK3_34630 or mbj:KQ51_01759 or dzc:W909_18640 or pvl:AOB99_08105 or ibu:IB211_00459 | -
ATP:(R)-glycerate 2-phosphotransferase | ATP + Glycerate <=> ADP + H+ + 2-Phospho-D-glycerate | cytosol | 2.7.1.-, 2.7.1.165, 2.7.1.31 | oan:Oant_4591 or caer:CSV91_07250 | -
ATP:2-dehydro-3-deoxy-D-gluconate 6-phosphotransferase | ATP + 2-keto-3-deoxygluconate <=> 2-Dehydro-3-deoxy-D-galactonate 6-phosphate + ADP + H+ | cytosol | 2.7.1.45 | mfun:GXM21_01790 or llp:GH975_03455 | -
Phosphoglucomutase | Ribose 1-phosphate <=> alpha-D-Ribose 5-phosphate | cytosol | 5.4.2.2, 5.4.2.7 | obj:EIO64_02705 or salx:SALLE_v1c03860 | -
beta-D-Glucose:NADP+ 1-oxoreductase | NADP + beta-D-Glucose <=> Gluconolactone + NADPH + H+ | cytosol | 1.1.1.119, 1.1.1.47 | niy:FQ775_18840 | -
beta-D-Glucose:NAD+ 1-oxoreductase | NAD + beta-D-Glucose <=> NADH + H+ + Gluconolactone | cytosol | 1.1.1.118, 1.1.1.47 | niy:FQ775_18840 | -
D-Glucono-1,5-lactone lactonohydrolase | H2O + Gluconolactone <=> GLCN + H+ | cytosol | 3.1.1.17 | hhy:Halhy_0725 | -
Gluconokinase | GLCN + ATP <=> 6-Phospho-D-gluconate + ADP + H+ | cytosol | 2.7.1.12 | pstu:UIB01_10980 or psj:PSJM300_09350 or psa:PST_2201 or pmk:MDS_2677 | -